LPS core biosynthesis in Flavobacterium cheniae

Class: Bacterial outer membrane biogenesis. Proteins placed by automatic annotation (unreviewed entries).

Member: lipid IVA 3-deoxy-D-manno-octulosonic acid transferase (EC 2.4.99.12). Genes: IP97_00788 (A0A562KLZ5)
  lipid IVA (E. coli) + CMP-3-deoxy-beta-D-manno-octulosonate = alpha-Kdo-(2->6)-lipid IVA (E. coli) + CMP + H(+) [RHEA:28066]
